octanoyl-[acyl-carrier protein] biosynthesis (mitochondria, yeast)

Organism: Glycine max
Source: SoyCyc table of 20230103 (computationally predicted pathway/genome database)

Identifier: PWY-7388
Synonyms: octanoyl-ACP biosynthesis (mitochondria, yeast)
Pathway class: Fatty Acid Biosynthesis
Evidence in the reference record: computational

Steps:
1. ATP + acetyl-CoA + hydrogen carbonate => ADP + phosphate + malonyl-CoA + H+ (EC 6.4.1.2; ACETYL-COA-CARBOXYLTRANSFER-RXN)
   enzyme: acetyl-CoA carboxylase, encoded by Glyma.04G104900, Glyma.08G027600, Glyma.15G010300, Glyma.15G248500, Glyma.07G137400, Glyma.11G233700, Glyma.09G248900, Glyma.13G057400, Glyma.13G363500, Glyma.05G221100, Glyma.06G105900, Glyma.19G028800, Glyma.19G054201, Glyma.18G243500, Glyma.18G195700, Glyma.18G195900, Glyma.18G023300, Glyma.18G196000, Glyma.18G265300
2. malonyl-CoA + a soluble [acyl-carrier protein] => coenzyme A + a malonyl-[acp] (EC 2.3.1.39; MALONYL-COA-ACP-TRANSACYL-RXN)
   enzyme: [acyl-carrier-protein] S-malonyltransferase, encoded by Glyma.11G164500, Glyma.18G057700
   follows step 8, 7, 3
3. an acetyl-[acp] + a malonyl-[acp] + H+ => a soluble [acyl-carrier protein] + an acetoacetyl-[acp] + CO2 (EC 2.3.1.41, 2.3.1.179; 3-OXOACYL-ACP-SYNTH-BASE-RXN)
   enzyme: beta-ketoacyl-[acyl-carrier-protein] synthase I, encoded by Glyma.18G091100, Glyma.05G218600, Glyma.05G129600, Glyma.13G128000, Glyma.11G180750, Glyma.08G024700, Glyma.08G084300, Glyma.10G041100
4. an acetoacetyl-[acp] + NADPH + H+ => a (3R)-3-hydroxybutanoyl-[acp] + NADP+ (EC 1.1.1.100; RXN-9514)
   enzyme: 3-oxoacyl-[acyl-carrier-protein] reductase, encoded by Glyma.18G009200, Glyma.03G006500, Glyma.11G248000, Glyma.08G102100, Glyma.02G157200, Glyma.02G159200
5. a (3R)-3-hydroxybutanoyl-[acp] => H2O + a (2E)-but-2-enoyl-[acp] (EC 4.2.1.59; 4.2.1.58-RXN)
   enzyme: 3-hydroxyacyl-[acyl-carrier-protein] dehydratase, encoded by Glyma.05G118900, Glyma.05G118800, Glyma.15G052500, Glyma.08G073900, Glyma.08G179900
6. a (2E)-but-2-enoyl-[acp] + NADPH + H+ => a butanoyl-[acp] + NADP+ (EC 1.3.1.39, 1.3.1.10; RXN-9515)
   enzyme: enoyl-[acyl-carrier-protein] reductase (NADPH, Re-specific), encoded by Glyma.13G330100, Glyma.15G043900
7. a butanoyl-[acp] + a malonyl-[acp] + H+ => a 3-oxohexanoyl-[acp] + CO2 + a soluble [acyl-carrier protein] (EC 2.3.1.179, 2.3.1.41; RXN-9516)
   enzyme: beta-ketoacyl-[acyl-carrier-protein] synthase II, encoded by Glyma.18G091100, Glyma.05G218600, Glyma.05G129600, Glyma.13G128000, Glyma.11G180750, Glyma.08G024700, Glyma.08G084300, Glyma.10G041100
   follows step 2
8. a 3-oxohexanoyl-[acp] + 2 NADPH + 3 H+ + a malonyl-[acp] => a 3-oxooctanoyl-[acp] + 2 NADP+ + H2O + CO2 + a soluble [acyl-carrier protein] (RXN-14972)
   no enzyme is linked to this step in the database
   follows step 2
9. a 3-oxooctanoyl-[acp] + 2 NADPH + 2 H+ => an octanoyl-[acp] + 2 NADP+ + H2O (RXN-14973)
   no enzyme is linked to this step in the database

Genes (42): Glyma.04G104900, Glyma.08G027600, Glyma.15G010300, Glyma.15G248500, Glyma.07G137400, Glyma.11G233700, Glyma.09G248900, Glyma.13G057400, Glyma.13G363500, Glyma.05G221100, Glyma.06G105900, Glyma.19G028800, Glyma.19G054201, Glyma.18G243500, Glyma.18G195700, Glyma.18G195900, Glyma.18G023300, Glyma.18G196000, Glyma.18G265300, Glyma.11G164500, Glyma.18G057700, Glyma.18G091100, Glyma.05G218600, Glyma.05G129600, Glyma.13G128000, Glyma.11G180750, Glyma.08G024700, Glyma.08G084300, Glyma.10G041100, Glyma.18G009200, Glyma.03G006500, Glyma.11G248000, Glyma.08G102100, Glyma.02G157200, Glyma.02G159200, Glyma.05G118900, Glyma.05G118800, Glyma.15G052500, Glyma.08G073900, Glyma.08G179900, Glyma.13G330100, Glyma.15G043900
